L-lysine degradation via saccharopine pathway in Legionella oakridgensis ATCC 33761 = DSM 21215

Class: Amino-acid degradation. Proteins placed by automatic annotation (unreviewed entries).

Sub-pathway: glutaryl-CoA from L-lysine
Step 6 of 6: dihydrolipoyllysine-residue succinyltransferase (EC 2.3.1.61). Genes: sucB (Loa_00538, W0BCG2)
  N(6)-[(R)-dihydrolipoyl]-L-lysyl-[protein] + succinyl-CoA = N(6)-[(R)-S(8)-succinyldihydrolipoyl]-L-lysyl-[protein] + CoA [RHEA:15213]
